A KEGG organism pathway
Organism: Monoraphidium neglectum (Eukaryotes > Plants > Green algae > Chlorophyceae)
Derived from the reference map by orthology, which does not show that the pathway is active here.

[Reactions]
  Phosphatidylcholine => Linoleate. Phosphatidylcholine + H2O <=> 1-Acyl-sn-glycero-3-phosphocholine + Linoleate (R07064, EC 3.1.1.4). Catalysed by TAG lipase / steryl ester hydrolase / phospholipase A2 / LPA acyltransferase: MNEG_15802.
  Linoleate => (9Z,11E)-(13S)-13-Hydroperoxyoctadeca-9,11-dienoic acid. Linoleate + Oxygen <=> (9Z,11E)-(13S)-13-Hydroperoxyoctadeca-9,11-dienoic acid (R03626, EC 1.13.11.12). Catalysed by lipoxygenase: MNEG_2334.

This pathway is Linoleic acid metabolism - Monoraphidium neglectum.
KEGG pathway mng00591
Class: Metabolism > Lipid metabolism
